Serotonin biosynthesis in Uria aalge

Class: Aromatic compound metabolism. Proteins placed by automatic annotation (unreviewed entries).

Sub-pathway: serotonin from L-tryptophan
Step 1 of 2: tryptophan 5-monooxygenase (EC 1.14.16.4). Genes: Tph2 (URIAAL_R09115, A0A7L3TR15), Tph1 (URIAAL_R05797, A0A7L3U3B2)
  (6R)-L-erythro-5,6,7,8-tetrahydrobiopterin + L-tryptophan + O2 = 5-hydroxy-L-tryptophan + (4aS,6R)-4a-hydroxy-L-erythro-5,6,7,8-tetrahydrobiopterin [RHEA:16709]
